EMBL GEMs Salinimicrobium xinjiangense DSM 19287: Vitamins and Cofactor Biosynthesis
Organism: Salinimicrobium xinjiangense DSM 19287
4 reactions and 4 genes.
The model file names no subsystems; reactions are grouped by the subsystem or pathway that their identifiers have in BiGG, VMH, KEGG or MetaCyc, so a group may be only a fragment of its pathway.

reaction | equation | compartment | EC | gene rule | PMID
Acyl Carrier Protein Synthase | CoA + H2O → 2 H+ + Pantetheine 4'-phosphate + Adenosine 3',5'-bisphosphate | cytosol | 3.6.1.- | WP_029036600.1 | -
Oxygen Independent coproporphyrinogen-III oxidase | 2 S-Adenosyl-L-methionine + Coproporphyrinogen III + 2 NADPH + 2 Ferredoxin (oxidized form 4:2) → 2 CO2 + 2 5'-Deoxyadenosine + 2 H+ + 2 L-Methionine + 2 NADP+ + Protoporphyrinogen IX + 2 Ferredoxin (reduced form 4:2) | cytosol | - | WP_037373530.1 | -
Protoporphyrinogen oxidase (anaerobic, menaquinone) | 3 Menaquinone 8 + Protoporphyrinogen IX → 3 Menaquinol 8 + Protoporphyrin | cytosol | - | WP_051205303.1 | -
Phosphopantothenate-cysteine ligase | D-4'-Phosphopantothenate + CTP + L-Cysteine → N-((R)-4-Phosphopantothenoyl)-L-cysteine + CDP + H+ + Phosphate | cytosol | 6.3.2.5 | WP_029037450.1 | -

Genes: WP_029036600.1, WP_037373530.1, WP_029037450.1, WP_051205303.1